AGORA2 Corynebacterium tuberculostearicum SK141: Unassigned
Organism: Corynebacterium tuberculostearicum SK141
3 reactions and 3 genes.

1. ATP:(R)-Glycerate 3-Phosphotransferase Ec:2.7.1.31 (r0339)
   ATP + D-glycerate -> 3-Phospho-D-glycerate + ADP + H+  (cytosol)
   Genes: g.2253.peg.877 or g.2253.peg.1244

2. Isocitrate:NADP+ Oxidoreductase (Decarboxylating) Ec:1.1.1.42 (r0422)
   Isocitrate + NADP+ <-> oxalatosuccinate(3-) + H+ + NADPH  (cytosol)
   Genes: g.2253.peg.1455

3. Oxalosuccinate:NADP+ Oxidoreductase (Decarboxylating) Ec:1.1.1.42 (r0082)
   oxalatosuccinate(3-) + H+ -> 2-Oxoglutarate + CO2  (cytosol)
   Genes: g.2253.peg.1455

Genes: g.2253.peg.1455, g.2253.peg.877, g.2253.peg.1244